Pyrimidine catabolism in Flavonifractor plautii ERR1022312
Subsystem of AGORA2 Flavonifractor plautii ERR1022312, a genome-scale metabolic model of Flavonifractor plautii ERR1022312, version 2.01. It holds 13 reactions and 10 genes.

reaction | equation | compartment | EC | gene rule | PMID
DCMPDA: DCMP Deaminase | dCMP + Water + proton <=> dUMP + Ammonium | cytosol | 3.5.4.12 | ERR1022312.contigs.RAST.CDS.993 | -
NTD1: 5-Nucleotidase (dUMP) | dUMP + Water => Deoxyuridine + hydrogenphosphate | cytosol | 3.1.3.5, 3.1.3.89 | ERR1022312.contigs.RAST.CDS.947 or ERR1022312.contigs.RAST.CDS.803 or ERR1022312.contigs.RAST.CDS.4796 | -
DHPM1: Dihydropyrimidinase (5, 6-Dihydrouracil) | 5,6-dihydrouracil + Water => N-carbamoyl-beta-alaninate + proton | cytosol | 3.5.2.2 | ERR1022312.contigs.RAST.CDS.2341 | -
DHPM2: Dihydropyrimidinase (Dihydrothymine) | 5,6-dihydrothymine + Water => 3-Ureidoisobutyrate + proton | cytosol | 3.5.2.2 | ERR1022312.contigs.RAST.CDS.2341 | -
DUTPDP: DUTP Diphosphatase | dUTP + Water => dUMP + proton + Diphosphate | cytosol | 3.6.1.-, 3.6.1.23, 3.6.1.9 | ERR1022312.contigs.RAST.CDS.2034 | -
NTD3: 5-Nucleotidase (dCMP) | dCMP + Water => Deoxycytidine + hydrogenphosphate | cytosol | 3.1.3.5, 3.1.3.89 | ERR1022312.contigs.RAST.CDS.803 or ERR1022312.contigs.RAST.CDS.4796 or ERR1022312.contigs.RAST.CDS.947 | -
DCYTD: Deoxycytidine Deaminase | Deoxycytidine + Water + proton => Deoxyuridine + Ammonium | cytosol | 3.5.4.5 | ERR1022312.contigs.RAST.CDS.2525 or ERR1022312.contigs.RAST.CDS.4075 | -
NTD4: 5-Nucleotidase (CMP) | CMP + Water => Cytidine + hydrogenphosphate | cytosol | 3.1.3.5, 3.1.3.91 | ERR1022312.contigs.RAST.CDS.803 or ERR1022312.contigs.RAST.CDS.4796 or ERR1022312.contigs.RAST.CDS.947 | -
CYTD: Cytidine Deaminase | Cytidine + Water + proton => Ammonium + Uridine | cytosol | 3.5.4.5 | ERR1022312.contigs.RAST.CDS.4075 or ERR1022312.contigs.RAST.CDS.2525 | -
PYNP2r: Pyrimidine-Nucleoside Phosphorylase (Uracil) | hydrogenphosphate + Uridine <=> alpha-D-Ribose 1-phosphate + uracil | cytosol | 2.4.2.2, 2.4.2.3 | ERR1022312.contigs.RAST.CDS.1088 | -
NTD5: 5-Nucleotidase (dTMP) | dTMP + Water => hydrogenphosphate + Thymidine | cytosol | 3.1.3.35, 3.1.3.5, 3.1.3.89 | ERR1022312.contigs.RAST.CDS.4796 or ERR1022312.contigs.RAST.CDS.803 or ERR1022312.contigs.RAST.CDS.947 | -
UP4GH: P1,P4-Bis(5-nucleosyl)-tetraphosphate nucleotidohydrolase | Water + P1,P4-Bis(5-uridyl) tetraphosphate; UppppU <=> 2 proton + UMP + UTP | cytosol | 3.6.1.17 | ERR1022312.contigs.RAST.CDS.2372 | -
NTD2: 5-Nucleotidase (UMP) | Water + UMP => hydrogenphosphate + Uridine | cytosol | 3.1.3.5 | ERR1022312.contigs.RAST.CDS.803 or ERR1022312.contigs.RAST.CDS.4796 or ERR1022312.contigs.RAST.CDS.947 | -

Genes: ERR1022312.contigs.RAST.CDS.4075, ERR1022312.contigs.RAST.CDS.2525, ERR1022312.contigs.RAST.CDS.993, ERR1022312.contigs.RAST.CDS.2341, ERR1022312.contigs.RAST.CDS.2034, ERR1022312.contigs.RAST.CDS.947, ERR1022312.contigs.RAST.CDS.803, ERR1022312.contigs.RAST.CDS.4796, ERR1022312.contigs.RAST.CDS.1088, ERR1022312.contigs.RAST.CDS.2372